RNA polymerase - Arcobacter venerupis
KEGG pathway avp03020
Organism: Arcobacter venerupis (Prokaryotes > Bacteria > Campylobacterota > Arcobacter)
The steps and any description are KEGG's general ones. This genome's genes are matched to them by orthology.
Class: Genetic Information Processing > Transcription

Genes
* rpoB (AVENP_2641): DNA-directed RNA polymerase, beta subunit [K03043; EC 2.7.7.6]
* rpoC (AVENP_2640): DNA-directed RNA polymerase, beta' subunit [K03046; EC 2.7.7.6]
* rpoA (AVENP_1352): DNA-directed RNA polymerase, alpha subunit [K03040; EC 2.7.7.6]
* rpoZ (AVENP_0902): DNA-directed RNA polymerase, omega subunit [K03060; EC 2.7.7.6]
